Organism: Triticum aestivum
Source: MapMan bin assignment (PLAZA 5.0)

Genes assigned to this bin (3):
- LOC123046101 (uncharacterized LOC123046101)
- LOC123053981 (uncharacterized LOC123053981)
- TraesCS2A03G0922400

MapMan bin: Lipid metabolism > sphingolipid biosynthesis > serine C-palmitoyltransferase complex > small regulatory subunit ssSPT
Identifier: 5.4.1.3
Parent bin: Lipid metabolism > sphingolipid biosynthesis > serine C-palmitoyltransferase complex
